Terpenoid biosynthesis in Aureobasidium melanogenum CBS 110374

Class: Secondary metabolite biosynthesis. Proteins placed by automatic annotation (unreviewed entries).

Member: 4-hydroxybenzoate polyprenyltransferase (EC 2.5.1.39). Genes: M437DRAFT_48902 (A0A074VQL4)
  an all-trans-polyprenyl diphosphate + 4-hydroxybenzoate = a 4-hydroxy-3-(all-trans-polyprenyl)benzoate + diphosphate [RHEA:44504]
